Drug Metabolism (PW124533)

Organism: Homo sapiens
Category: Metabolic

Reactions among these elements:
1. Morphine + Uridine diphosphate glucuronic acid => Morphine-3-glucuronide + Uridine 5'-diphosphate; catalysed by UDP-glucuronosyltransferase 2B7 (UGT2B7), UDP-glucuronosyltransferase 1-1 (DNAJB11, HSP90B1, HSPA5, HYOU1, PDIA2, PDIA4, PDIA6, PPIB, SDF2L1, UGT1A1, ERP29)

Proteins:
Solute carrier family 22 member 1 (SLC22A1, O15245); UDP-glucuronosyltransferase 2B7 (UGT2B7, P16662); DnaJ homolog subfamily B member 11 (DNAJB11, Q9UBS4); Protein disulfide-isomerase A2 (PDIA2, Q13087); Protein disulfide-isomerase A4 (PDIA4, P13667); Protein disulfide-isomerase A6 (PDIA6, Q15084); Peptidyl-prolyl cis-trans isomerase B (PPIB, P23284); Stromal cell-derived factor 2-like protein 1 (SDF2L1, Q9HCN8); UDP-glucuronosyltransferase 1-1 (UGT1A1, P22309); Endoplasmic reticulum resident protein 29 (ERP29, P30040)

Compounds and other labels in the diagram:
Morphine; Morphine-3-glucuronide; Protein; Uridine 5'-diphosphate; Uridine diphosphate glucuronic acid